A KEGG organism pathway
Organism: Kaistia sp. 32K (Prokaryotes > Bacteria > Alphaproteobacteria > Kaistia)
Derived from the reference map by orthology, which does not show that the pathway is active here.

Reactions:
L-Aspartate => 4-Phospho-L-aspartate. ATP + L-Aspartate <=> ADP + 4-Phospho-L-aspartate (R00480, EC 2.7.2.4). Catalysed by aspartate kinase: K32_37240.
Sulfate => Adenylyl sulfate. ATP + Sulfate <=> Diphosphate + Adenylyl sulfate (R00529, EC 2.7.7.4). Catalysed by bifunctional enzyme CysN/CysC: K32_02480; sulfate adenylyltransferase subunit 2: cysD_1 (K32_02470).
Pyruvate + L-Aspartate 4-semialdehyde => (2S,4S)-4-Hydroxy-2,3,4,5-tetrahydrodipicolinate. L-Aspartate 4-semialdehyde + Pyruvate <=> (2S,4S)-4-Hydroxy-2,3,4,5-tetrahydrodipicolinate + H2O (R10147, EC 4.3.3.7). Catalysed by 4-hydroxy-tetrahydrodipicolinate synthase: K32_09770, dapA_1 (K32_17560), dapA_2 (K32_30360), K32_46950.
(2S,4S)-4-Hydroxy-2,3,4,5-tetrahydrodipicolinate => 2,3,4,5-Tetrahydrodipicolinate. 2,3,4,5-Tetrahydrodipicolinate + NAD+ + H2O <=> (2S,4S)-4-Hydroxy-2,3,4,5-tetrahydrodipicolinate + NADH + H+ (R04198, EC 1.17.1.8). Catalysed by 4-hydroxy-tetrahydrodipicolinate reductase: dapB (K32_44680).
(2S,4S)-4-Hydroxy-2,3,4,5-tetrahydrodipicolinate => 2,3,4,5-Tetrahydrodipicolinate. 2,3,4,5-Tetrahydrodipicolinate + NADP+ + H2O <=> (2S,4S)-4-Hydroxy-2,3,4,5-tetrahydrodipicolinate + NADPH + H+ (R04199, EC 1.17.1.8). Catalysed by 4-hydroxy-tetrahydrodipicolinate reductase: dapB.

Other genes on the map:
asd (K32_39920): aspartate-semialdehyde dehydrogenase [K00133; EC 1.2.1.11]

This pathway is Monobactam biosynthesis - Kaistia sp. 32K.
KEGG pathway kai00261
Class: Metabolism > Biosynthesis of other secondary metabolites

Monobactams are beta-lactam antibiotics containing a monocyclic beta-lactam nucleus, which is structurally different from penicillin and cephalosporin core structures with another fused ring. This diagram shows biosynthesis of nocardicin A, a naturally occurring monobactam, via the pentapeptide formed by condensation of L-4-hydroxyphenylglycine (L-pHPG), L-arginine and L-serine. Other naturally occurring monobactams are also shown but the biosynthetic pathway is not yet fully characterized. Sulfazecin and other 3-aminomonobactamic acid derivatives are derived from serine or threonine, and tabtoxinine-beta-lactam is a phytotoxin. Aztreonam, a synthetic monobactam originally isolated as SQ 26,180 from Chromobacterium violaceum, is the first clinically used monobactam.
